Methyl-coenzyme M reduction in Methanococcoides vulcani

Class: One-carbon metabolism. Proteins placed by automatic annotation (unreviewed entries).

Sub-pathway: methane from methyl-coenzyme M
Step 1 of 1: coenzyme-B sulfoethylthiotransferase (EC 2.8.4.1). Genes: SAMN04488587_2097 (A0A1I0BDP5), SAMN04488587_2101 (A0A1I0BEP0), SAMN04488587_2098 (A0A1I0BFM2)
  coenzyme B + methyl-coenzyme M = coenzyme M-coenzyme B heterodisulfide + methane [RHEA:12532]
